Chromatin organisation > nucleosome remodeling > SWI/SNF chromatin remodeling complexes > BAF-type modules > component BCL7B
Cenchrus purpureus, MapMan bin assignment (PLAZA 5.0)

Identifier: 12.4.1.2.3
Parent bin: Chromatin organisation > nucleosome remodeling > SWI/SNF chromatin remodeling complexes > BAF-type modules

Genes assigned to this bin (3):
- GWHGAORA008601
- GWHGAORA002450
- GWHGAORA005140
